MapMan bin: Photosynthesis > photorespiration > glycine decarboxylase complex
Species: Daucus carota
Database: MapMan bin assignment (PLAZA 5.0)
Identifier: 1.3.4
Parent bin: Photosynthesis > photorespiration
Child terms with annotated genes: Photosynthesis > photorespiration > glycine decarboxylase complex > glycine dehydrogenase component P-protein (1); Photosynthesis > photorespiration > glycine decarboxylase complex > aminomethyltransferase component T-protein (1); Photosynthesis > photorespiration > glycine decarboxylase complex > dihydrolipoyl dehydrogenase component L-protein (3); Photosynthesis > photorespiration > glycine decarboxylase complex > lipoamide-containing component H-protein (4)

Photosynthesis > photorespiration > glycine decarboxylase complex > glycine dehydrogenase component P-protein (1):
DCAR_003129

Photosynthesis > photorespiration > glycine decarboxylase complex > aminomethyltransferase component T-protein (1):
- DCAR_008168

Photosynthesis > photorespiration > glycine decarboxylase complex > dihydrolipoyl dehydrogenase component L-protein (3):
- DCAR_026968
- DCAR_002529
- DCAR_026965

Photosynthesis > photorespiration > glycine decarboxylase complex > lipoamide-containing component H-protein (4):
- DCAR_001318
- DCAR_008288
- DCAR_005610
- DCAR_004330
